Organism: candidate division MSBL1 archaeon SCGC-AAA259I09. Proteins placed by automatic annotation (unreviewed entries).

Member. Genes: AKJ37_03815 (A0A133US50)
  a 2,3-bis-O-phytanyl-sn-glycerol 1-phospholipid + 8 A = a 2,3-bis-O-(geranylgeranyl)-sn-glycerol 1-phospholipid + 8 AH2 [RHEA:64376]
  CDP-2,3-bis-O-(geranylgeranyl)-sn-glycerol + 8 AH2 = CDP-2,3-bis-O-(phytanyl)-sn-glycerol + 8 A [RHEA:84207]
  archaetidylserine + 8 AH2 = 2,3-bis-O-phytanyl-sn-glycero-3-phospho-L-serine + 8 A [RHEA:84215]
  2,3-bis-O-(phytanyl)-sn-glycerol 1-phosphate + 8 A = 2,3-bis-O-(geranylgeranyl)-sn-glycerol 1-phosphate + 8 AH2 [RHEA:64368]

Pathway: glycerophospholipid metabolism (membrane lipid metabolism) in candidate division MSBL1 archaeon SCGC-AAA259I09.
